Pathway: O-Antigen nucleotide sugar biosynthesis - Thermococcus sibiricus
KEGG pathway tsi00541
Organism: Thermococcus sibiricus (Prokaryotes > Archaea > Methanobacteriota > Thermococcus)
Genes are placed on KEGG's reference pathway by orthology. The organism may not use every step.
Class: Metabolism > Glycan biosynthesis and metabolism

[dTDP-L-Rha biosynthesis, Glc-1P => dTDP-L-Rha (module M00793, complete in this genome)]
Step 1: D-Glucose 1-phosphate => dTDP-glucose. dTTP + D-Glucose 1-phosphate <=> Diphosphate + dTDP-glucose (R02328, EC 2.7.7.24). Catalysed by glucose-1-phosphate thymidylyltransferase: TSIB_2017, TSIB_2044; UDP-N-acetylglucosamine diphosphorylase / glucose-1-phosphate thymidylyltransferase / UDP-N-acetylgalactosamine diphosphorylase / glucosamine-1-phosphate N-acetyltransferase / galactosamine-1-phosphate N-acetyltransferase: TSIB_1312.
Step 2: dTDP-glucose => dTDP-4-oxo-6-deoxy-D-glucose. dTDP-glucose <=> dTDP-4-oxo-6-deoxy-D-glucose + H2O (R06513, EC 4.2.1.46). Catalysed by dTDP-glucose 4,6-dehydratase: TSIB_2045.
Step 3: dTDP-4-oxo-6-deoxy-D-glucose <=> dTDP-4-dehydro-beta-L-rhamnose (R06514, EC 5.1.3.13). Catalysed by dTDP-4-dehydrorhamnose 3,5-epimerase: TSIB_2047.
Step 4: dTDP-4-dehydro-beta-L-rhamnose => dTDP-L-rhamnose. dTDP-L-rhamnose + NADP+ <=> dTDP-4-dehydro-beta-L-rhamnose + NADPH + H+ (R02777, EC 1.1.1.133). Catalysed by dTDP-4-dehydrorhamnose reductase: TSIB_2048.

[UDP-ManNAcA biosynthesis, UDP-GlcNAc => UDP-ManNAcA (module M01014, complete in this genome)]
Step 1: UDP-N-acetyl-alpha-D-glucosamine <=> UDP-N-acetyl-D-mannosamine (R00420, EC 5.1.3.14). Catalysed by UDP-N-acetylglucosamine 2-epimerase (non-hydrolysing): TSIB_1920.
Step 2: UDP-N-acetyl-D-mannosamine => UDP-N-acetyl-D-mannosaminouronate. UDP-N-acetyl-D-mannosamine + 2 NAD+ + H2O <=> UDP-N-acetyl-D-mannosaminouronate + 2 NADH + 2 H+ (R03317, EC 1.1.1.336). Catalysed by UDP-N-acetyl-D-mannosaminuronic acid dehydrogenase: TSIB_1921.

[Further reactions]
UDP-2-acetamido-3-amino-2,3-dideoxy-alpha-D-glucuronate => UDP-2,3-diacetamido-2,3-dideoxy-alpha-D-glucuronate. Acetyl-CoA + UDP-2-acetamido-3-amino-2,3-dideoxy-alpha-D-glucuronate <=> CoA + UDP-2,3-diacetamido-2,3-dideoxy-alpha-D-glucuronate (R10100, EC 2.3.1.201). Catalysed by UDP-2-acetamido-3-amino-2,3-dideoxy-glucuronate N-acetyltransferase: TSIB_2027.
UDP-2,3-diacetamido-2,3-dideoxy-alpha-D-glucuronate <=> UDP-2,3-diacetamido-2,3-dideoxy-alpha-D-mannuronate (R09600, EC 5.1.3.23). Catalysed by UDP-GlcNAc3NAcA epimerase: TSIB_2024.
GDP-4-dehydro-6-deoxy-D-mannose => GDP-4-amino-4,6-dideoxy-alpha-D-mannose. GDP-4-amino-4,6-dideoxy-alpha-D-mannose + 2-Oxoglutarate <=> GDP-4-dehydro-6-deoxy-D-mannose + L-Glutamate (R10460, EC 2.6.1.102). Catalysed by perosamine synthetase: TSIB_2028.
D-Mannose 1-phosphate <=> GDP-mannose. GTP + D-Mannose 1-phosphate <=> Diphosphate + GDP-mannose (R00885, EC 2.7.7.13). Catalysed by mannose-1-phosphate guanylyltransferase: TSIB_0150, TSIB_0504; mannose-1-phosphate guanylyltransferase / mannose-6-phosphate isomerase: TSIB_0249.
N-Acetyl-alpha-D-glucosamine 1-phosphate => UDP-N-acetyl-alpha-D-glucosamine. UTP + N-Acetyl-alpha-D-glucosamine 1-phosphate <=> Diphosphate + UDP-N-acetyl-alpha-D-glucosamine (R00416, EC 2.7.7.23). Catalysed by UDP-N-acetylglucosamine diphosphorylase / glucose-1-phosphate thymidylyltransferase / UDP-N-acetylgalactosamine diphosphorylase / glucosamine-1-phosphate N-acetyltransferase / galactosamine-1-phosphate N-acetyltransferase: TSIB_1312.

[Modules complete in this genome]
dTDP-L-Rha biosynthesis, Glc-1P => dTDP-L-Rha (M00793)
UDP-ManNAcA biosynthesis, UDP-GlcNAc => UDP-ManNAcA (M01014)
